EMBL GEMs Aneurinibacillus terranovensis DSM 18919: TCA cycle
Organism: Aneurinibacillus terranovensis DSM 18919
4 reactions and 6 genes.
The model file names no subsystems; reactions are grouped by the subsystem or pathway that their identifiers have in BiGG, VMH, KEGG or MetaCyc, so a group may be only a fragment of its pathway.

reaction | equation | compartment | EC | gene rule | PMID
2-oxoglutarate synthase (rev) | 2-Oxoglutarate + CoA + H+ + Oxidized ferredoxin -> CO2 + Succinyl-CoA + Reduced ferredoxin | cytosol | 1.2.7.3 | WP_027417881.1 and WP_027417882.1 | -
Pyruvate carboxylase | ATP + Bicarbonate + Pyruvate -> ADP + H+ + Oxaloacetate + Phosphate | cytosol | 6.4.1.1 | WP_035100891.1 or WP_051330937.1 or WP_081413153.1 | -
Pyruvate dehydrogenase (dihydrolipoamide dehydrogenase) reversible | NAD+ + Dihydrolipoamide -> H+ + NADH + Lipoamide | cytosol | 1.8.1.4 | WP_027417717.1 | -
Oxoglutarate dehydrogenase (lipoamide) | 2-Oxoglutarate + H+ + Lipoamide <-> CO2 + S Succinyldihydrolipoamide | cytosol | 1.2.4.2 | - | -